pAo_NRRL_3483 (panAsp-GEM): Transport, plasma membrane (Alcohols and acids)
Organism: Aspergillus oryzae
15 reactions.

1. Ethanol plasma membrane transport (r2102)
   ethanol [extracellular] <-> ethanol [cytoplasm]

2. Methanol plasma membrane transport (r2103)
   methanol [extracellular] <-> methanol [cytoplasm]

3. Acetate plasma membrane transport (r2104)
   acetate [extracellular] <-> acetate [cytoplasm]

4. Formate plasma membrane transport (r2105)
   formate [extracellular] <-> formate [cytoplasm]

5. L-Lactate plasma membrane transport (r2106)
   (S)-lactate [extracellular] <-> (S)-lactate [cytoplasm]

6. Lactate plasma membrane transport (r2107)
   (R)-lactate [extracellular] <-> (R)-lactate [cytoplasm]

7. Pyruvate plasma membrane transport (r2108)
   pyruvate [extracellular] <-> pyruvate [cytoplasm]

8. Succinate plasma membrane transport (r2109)
   succinate [extracellular] <-> succinate [cytoplasm]

9. Malate plasma membrane transport (r2110)
   (S)-malate [extracellular] <-> (S)-malate [cytoplasm]

10. 2-oxoglutarate plasma membrane transport (r2111)
   2-oxoglutarate [extracellular] <-> 2-oxoglutarate [cytoplasm]

11. Citrate plasma membrane transport (r2112)
   citrate [extracellular] <-> citrate [cytoplasm]

12. Fumarate plasma membrane transport (r2113)
   fumarate [extracellular] <-> fumarate [cytoplasm]

13. Isocitrate plasma membrane transport (r2114)
   isocitrate [extracellular] <-> isocitrate [cytoplasm]

14. Oxalate plasma membrane transport (r2115)
   oxalate [extracellular] <-> oxalate [cytoplasm]

15. Oxaloacetate plasma membrane transport (r2116)
   oxaloacetate [extracellular] <-> oxaloacetate [cytoplasm]